Oxidative phosphorylation in Micromonospora radicis

Class: Energy metabolism. Proteins placed by automatic annotation (unreviewed entries).

Member: cytochrome-c oxidase (EC 7.1.1.9). Genes: ctaD (D2L64_18775, A0A418MRY3), ctaD (D2L64_01280, A0A418N1N6)
  4 Fe(II)-[cytochrome c] + O2 + 8 H(+)(in) = 4 Fe(III)-[cytochrome c] + 2 H2O + 4 H(+)(out) [RHEA:11436]
